Pantothenate and CoA biosynthesis - Rothia mucilaginosa
KEGG pathway rmu00770
Organism: Rothia mucilaginosa (Prokaryotes > Bacteria > Actinomycetota > Rothia)
Derived from the reference map by orthology, which does not show that the pathway is active here.
Class: Metabolism > Metabolism of cofactors and vitamins

[Coenzyme A biosynthesis, pantothenate => CoA (module M00120, complete in this genome)]
Step 1: Pantothenate => D-4'-Phosphopantothenate. ATP + Pantothenate <=> ADP + D-4'-Phosphopantothenate (R03018, EC 2.7.1.33). Catalysed by type I pantothenate kinase: RMDY18_05160.
Step 2: D-4'-Phosphopantothenate => (R)-4'-Phosphopantothenoyl-L-cysteine. CTP + D-4'-Phosphopantothenate + L-Cysteine <=> CMP + Diphosphate + (R)-4'-Phosphopantothenoyl-L-cysteine (R04231, EC 6.3.2.5). Catalysed by phosphopantothenoylcysteine decarboxylase / phosphopantothenate---cysteine ligase: RMDY18_10000.
Step 3: (R)-4'-Phosphopantothenoyl-L-cysteine => Pantetheine 4'-phosphate. (R)-4'-Phosphopantothenoyl-L-cysteine <=> Pantetheine 4'-phosphate + CO2 (R03269, EC 4.1.1.36). Catalysed by phosphopantothenoylcysteine decarboxylase / phosphopantothenate---cysteine ligase: RMDY18_10000.
Step 4: Pantetheine 4'-phosphate <=> Dephospho-CoA. ATP + Pantetheine 4'-phosphate <=> Diphosphate + Dephospho-CoA (R03035, EC 2.7.7.3). Catalysed by pantetheine-phosphate adenylyltransferase: RMDY18_08190.
Step 5: Dephospho-CoA => CoA. ATP + Dephospho-CoA <=> ADP + CoA (R00130, EC 2.7.1.24). Catalysed by dephospho-CoA kinase: RMDY18_11480.

[Pantothenate biosynthesis, valine/L-aspartate => pantothenate (module M00119, partly present)]
Step 1: L-Valine <=> 3-Methyl-2-oxobutanoic acid. L-Valine + 2-Oxoglutarate <=> 3-Methyl-2-oxobutanoic acid + L-Glutamate (R01214, EC 2.6.1.42). Catalysed by branched-chain amino acid aminotransferase: RMDY18_07670.
Step 2: 3-Methyl-2-oxobutanoic acid => 2-Dehydropantoate. 5,10-Methylenetetrahydrofolate + 3-Methyl-2-oxobutanoic acid + H2O <=> Tetrahydrofolate + 2-Dehydropantoate (R01226, EC 2.1.2.11). Catalysed by 3-methyl-2-oxobutanoate hydroxymethyltransferase: RMDY18_13240.
Step 3: 2-Dehydropantoate <=> (R)-Pantoate. Reaction R02472. No gene is listed for this step.
Step 4: New starting compound: L-Aspartate => beta-Alanine. Reaction R00489. No gene is listed for this step.
Step 5: (R)-Pantoate + beta-Alanine => Pantothenate. ATP + (R)-Pantoate + beta-Alanine <=> AMP + Diphosphate + Pantothenate (R02473, EC 6.3.2.1). Catalysed by pantoate--beta-alanine ligase: RMDY18_01650.

[Further reactions]
  CoA + Apo-[acyl-carrier protein] => Acyl-carrier protein + Adenosine 3',5'-bisphosphate. CoA + Apo-[acyl-carrier protein] <=> Adenosine 3',5'-bisphosphate + Acyl-carrier protein (R01625, EC 2.7.8.7, 2.7.8.-). Catalysed by holo-[acyl-carrier protein] synthase: RMDY18_05200; 4'-phosphopantetheinyl transferase: RMDY18_02560.
  Pyruvate => (S)-2-Acetolactate. (S)-2-Acetolactate + CO2 <=> 2 Pyruvate (R00226, EC 2.2.1.6). Catalysed by acetolactate synthase I/II/III large subunit: RMDY18_07490; acetolactate synthase I/III small subunit: RMDY18_07510.
  (S)-2-Acetolactate => (R)-2,3-Dihydroxy-3-methylbutanoate. (R)-2,3-Dihydroxy-3-methylbutanoate + NADP+ <=> (S)-2-Acetolactate + NADPH + H+ (R04439, EC 1.1.1.86). Catalysed by ketol-acid reductoisomerase: RMDY18_07530.
  (R)-2,3-Dihydroxy-3-methylbutanoate => 3-Methyl-2-oxobutanoic acid. (R)-2,3-Dihydroxy-3-methylbutanoate <=> 3-Methyl-2-oxobutanoic acid + H2O (R04441, EC 4.2.1.9). Catalysed by dihydroxy-acid dehydratase: RMDY18_18140.
  Pantetheine => Pantetheine 4'-phosphate. ATP + Pantetheine <=> ADP + Pantetheine 4'-phosphate (R02971, EC 2.7.1.33). Catalysed by type I pantothenate kinase: RMDY18_05160.
  N-((R)-Pantothenoyl)-L-cysteine => (R)-4'-Phosphopantothenoyl-L-cysteine. ATP + N-((R)-Pantothenoyl)-L-cysteine <=> ADP + (R)-4'-Phosphopantothenoyl-L-cysteine (R04391, EC 2.7.1.33). Catalysed by type I pantothenate kinase: RMDY18_05160.

[Modules complete in this genome]
  Valine/isoleucine biosynthesis, pyruvate => valine / 2-oxobutanoate => isoleucine (M00019)
  Coenzyme A biosynthesis, pantothenate => CoA (M00120)
